A KEGG organism pathway
Organism: Luteimonas granuli (Prokaryotes > Bacteria > other Gammaproteobacteria > Luteimonas)
Genes are placed on KEGG's reference pathway by orthology. The organism may not use every step.
Only part of this genome's gene assignments is listed here.

Reaction sequence 1 (genes listed for only part of it)
(1) Oxaloacetate => Phosphoenolpyruvate. GTP + Oxaloacetate <=> GDP + Phosphoenolpyruvate + CO2 (R00431, EC 4.1.1.32). Catalysed by phosphoenolpyruvate carboxykinase (GTP): FPZ22_04630. Alternatively: ITP + Oxaloacetate <=> IDP + Phosphoenolpyruvate + CO2 (R00726, EC 4.1.1.32). Catalysed by phosphoenolpyruvate carboxykinase (GTP): FPZ22_04630.
(2) Phosphoenolpyruvate <=> 2-Phospho-D-glycerate. Reaction R00658.
(3) 2-Phospho-D-glycerate <=> 3-Phospho-D-glycerate. Reaction R01518.
(4) 3-Phospho-D-glycerate <=> 3-Phospho-D-glyceroyl phosphate. ATP + 3-Phospho-D-glycerate <=> ADP + 3-Phospho-D-glyceroyl phosphate (R01512, EC 2.7.2.3). Catalysed by phosphoglycerate kinase: FPZ22_04895.
(5) 3-Phospho-D-glyceroyl phosphate <=> D-Glyceraldehyde 3-phosphate. D-Glyceraldehyde 3-phosphate + Orthophosphate + NAD+ <=> 3-Phospho-D-glyceroyl phosphate + NADH + H+ (R01061, EC 1.2.1.12). Catalysed by glyceraldehyde 3-phosphate dehydrogenase (phosphorylating): gap (FPZ22_09565).
(6) D-Glyceraldehyde 3-phosphate <=> Glycerone phosphate (R01015, EC 5.3.1.1). Catalysed by triosephosphate isomerase (TIM): FPZ22_12780.
(7) Glycerone phosphate + D-Glyceraldehyde 3-phosphate <=> D-Fructose 1,6-bisphosphate. D-Fructose 1,6-bisphosphate <=> Glycerone phosphate + D-Glyceraldehyde 3-phosphate (R01068, EC 4.1.2.13). Catalysed by fructose-bisphosphate aldolase, class I: FPZ22_04885.
(8) D-Fructose 1,6-bisphosphate => D-Fructose 6-phosphate. D-Fructose 1,6-bisphosphate + H2O <=> D-Fructose 6-phosphate + Orthophosphate (R00762, EC 3.1.3.11). Catalysed by fructose-1,6-bisphosphatase I: FPZ22_07370.

Reaction sequence 2 (genes listed for only part of it)
(1) alpha-D-Glucose => alpha-D-Glucose 6-phosphate. ATP + alpha-D-Glucose <=> ADP + alpha-D-Glucose 6-phosphate (R01786, EC 2.7.1.2). Catalysed by glucokinase: FPZ22_08225.
(2) alpha-D-Glucose 6-phosphate <=> D-Fructose 6-phosphate. Reaction R13199.
(3) D-Fructose 6-phosphate => D-Fructose 1,6-bisphosphate. Reaction R00756 or R05805.
(4) D-Fructose 1,6-bisphosphate <=> Glycerone phosphate + D-Glyceraldehyde 3-phosphate. Reaction R01068 (FPZ22_04885), as in step 7 of reaction sequence 1.
(5) Glycerone phosphate <=> D-Glyceraldehyde 3-phosphate. Reaction R01015 (FPZ22_12780), as in step 6 of reaction sequence 1.
(6) D-Glyceraldehyde 3-phosphate <=> 3-Phospho-D-glyceroyl phosphate. Reaction R01061 (gap), as in step 5 of reaction sequence 1.
(7) 3-Phospho-D-glyceroyl phosphate <=> 3-Phospho-D-glycerate. Reaction R01512 (FPZ22_04895), as in step 4 of reaction sequence 1.
(8) 3-Phospho-D-glycerate <=> 2-Phospho-D-glycerate. Reaction R01518.
(9) 2-Phospho-D-glycerate <=> Phosphoenolpyruvate. Reaction R00658.
(10) Phosphoenolpyruvate => Pyruvate. ATP + Pyruvate <=> ADP + Phosphoenolpyruvate (R00200, EC 2.7.1.40). Catalysed by pyruvate kinase: pyk (FPZ22_04890).

Further reactions
Pyruvate <=> Acetyl-CoA. 2 Reduced ferredoxin + Acetyl-CoA + CO2 + 2 H+ <=> 2 Oxidized ferredoxin + Pyruvate + CoA (R01196, EC 1.2.7.11). Catalysed by 2-oxoglutarate/2-oxoacid ferredoxin oxidoreductase subunit alpha: FPZ22_09195; 2-oxoglutarate/2-oxoacid ferredoxin oxidoreductase subunit beta: FPZ22_09200.
Pyruvate + Thiamin diphosphate => 2-(alpha-Hydroxyethyl)thiamine diphosphate. Pyruvate + Thiamin diphosphate <=> 2-(alpha-Hydroxyethyl)thiamine diphosphate + CO2 (R00014, EC 1.2.4.1). Catalysed by pyruvate dehydrogenase E1 component: aceE (FPZ22_06070).
2-(alpha-Hydroxyethyl)thiamine diphosphate + Enzyme N6-(lipoyl)lysine <=> [Dihydrolipoyllysine-residue acetyltransferase] S-acetyldihydrolipoyllysine + Thiamin diphosphate (R03270, EC 1.2.4.1). Catalysed by pyruvate dehydrogenase E1 component: aceE.
Enzyme N6-(dihydrolipoyl)lysine <=> Enzyme N6-(lipoyl)lysine. Enzyme N6-(dihydrolipoyl)lysine + NAD+ <=> Enzyme N6-(lipoyl)lysine + NADH + H+ (R07618, EC 1.8.1.4). Catalysed by dihydrolipoyl dehydrogenase: lpdA (FPZ22_05970), lpdA (FPZ22_13215).
beta-D-Glucose => beta-D-Glucose 6-phosphate. ATP + beta-D-Glucose <=> ADP + beta-D-Glucose 6-phosphate (R01600, EC 2.7.1.2). Catalysed by glucokinase: FPZ22_08225.
Pyruvate <=> Phosphoenolpyruvate. ATP + Pyruvate + H2O <=> AMP + Phosphoenolpyruvate + Orthophosphate (R00199, EC 2.7.9.2). Catalysed by pyruvate, water dikinase: ppsA (FPZ22_01125).
Acetate => Acetyl-CoA. ATP + Acetate + CoA <=> AMP + Diphosphate + Acetyl-CoA (R00235, EC 6.2.1.1). Catalysed by acetyl-CoA synthetase: acs (FPZ22_07965).
Ethanol <=> Acetaldehyde. Ethanol + NADP+ <=> Acetaldehyde + NADPH + H+ (R00746, EC 1.1.1.2). Catalysed by alcohol dehydrogenase (NADP+): FPZ22_03740.
D-Glucose 1-phosphate <=> alpha-D-Glucose 6-phosphate (R00959, EC 5.4.2.2). Catalysed by phosphomannomutase / phosphoglucomutase: FPZ22_06590.

Name of this pathway: Glycolysis / Gluconeogenesis - Luteimonas granuli
KEGG pathway lug00010
Class: Metabolism > Carbohydrate metabolism

Modules complete in this genome
Glycolysis, core module involving three-carbon compounds (M00002)
Gluconeogenesis, oxaloacetate => fructose-6P (M00003)
Glycolysis (Embden-Meyerhof pathway), glucose => pyruvate (M00001)
